L-phenylalanine degradation in Tetranychus urticae

Class: Amino-acid degradation. Proteins placed by automatic annotation (unreviewed entries).

Sub-pathway: acetoacetate and fumarate from L-phenylalanine
Step 1 of 6: phenylalanine 4-monooxygenase (EC 1.14.16.1). Genes: 107359903 (T1K2B2)
  (6R)-L-erythro-5,6,7,8-tetrahydrobiopterin + L-phenylalanine + O2 = (4aS,6R)-4a-hydroxy-L-erythro-5,6,7,8-tetrahydrobiopterin + L-tyrosine [RHEA:20273]
Step 2 of 6: tyrosine transaminase (EC 2.6.1.5); aromatic-amino-acid transaminase (EC 2.6.1.57). Genes: 107363316 (T1KD99)
  L-tyrosine + 2-oxoglutarate = 3-(4-hydroxyphenyl)pyruvate + L-glutamate [RHEA:15093]
Step 4 of 6: homogentisate 1,2-dioxygenase (EC 1.13.11.5). Genes: 107361368 (T1K742)
  homogentisate + O2 = 4-maleylacetoacetate + H(+) [RHEA:15449]
Step 5 of 6: maleylacetoacetate isomerase (EC 5.2.1.2). Genes: 107361927 (T1K8T9)
  4-maleylacetoacetate = 4-fumarylacetoacetate [RHEA:14817]
Step 6 of 6: fumarylacetoacetase (EC 3.7.1.2). Genes: tetur14g00660 (T1KL04), 107365139 (T1KLD9)
  4-fumarylacetoacetate + H2O = acetoacetate + fumarate + H(+) [RHEA:10244]
